Thiamine diphosphate biosynthesis in Flavobacterium silvisoli

Class: Cofactor biosynthesis. Proteins placed by automatic annotation (unreviewed entries).

Sub-pathway: thiamine diphosphate from thiamine phosphate
Step 1 of 1: thiamine-phosphate kinase (EC 2.7.4.16). Genes: thiL (EZL74_01020, A0A4Q9Z3V6)
  thiamine phosphate + ATP = thiamine diphosphate + ADP [RHEA:15913]
